Path2Models BMID000000142829: Various types of N-glycan biosynthesis
Organism: Methanosaeta harundinacea (strain 6Ac)
1 reaction and 3 genes.
The model assigns no subsystems; reactions are grouped by the KEGG pathway of their KEGG reaction, so a group may be only a fragment of its pathway. Arrows are two-way because the pipeline did not curate directions.

- Dolichyl diphosphate + MNXM9288 ⇌ Protein asparagine + MNXM9308 in the intracellular. R05976_c (EC 2.4.99.18), encoded by MHAR_RS02790 or MHAR_RS05625 or MHAR_RS07385.

Genes: MHAR_RS02790, MHAR_RS05625, MHAR_RS07385